Alpha-ribazole biosynthesis in Aquabacterium soli

Class: Nucleoside biosynthesis. Proteins placed by automatic annotation (unreviewed entries).

Sub-pathway: alpha-ribazole from 5,6-dimethylbenzimidazole
Step 1 of 2: nicotinate-nucleotide--dimethylbenzimidazole phosphoribosyltransferase (EC 2.4.2.21). Genes: cobT (EIP75_06375, A0A426VE68)
  5,6-dimethylbenzimidazole + nicotinate beta-D-ribonucleotide = alpha-ribazole 5'-phosphate + nicotinate + H(+) [RHEA:11196]
